4-aminobutanoate degradation in Nothoprocta ornata

Class: Amino-acid degradation. Proteins placed by automatic annotation (unreviewed entries).

Member: succinate-semialdehyde dehydrogenase (NAD(+)) (EC 1.2.1.24); succinate-semialdehyde dehydrogenase [NAD(P)(+)] (EC 1.2.1.16). Genes: Aldh5a1 (NOTORN_R08719, A0A7K7BFV0)
  succinate semialdehyde + NAD(+) + H2O = succinate + NADH + 2 H(+) [RHEA:13217]
